# Fatty acid elongation - Pieris napi (green-veined white)
KEGG pathway pnap00062
Organism: Pieris napi (green-veined white) (Eukaryotes > Animals > Insects > Lepidoptera)
Projected from a reference pathway through KEGG orthologs, so not all of it need apply to this organism.
Class: Metabolism > Lipid metabolism

Fatty acid elongation in mitochondria (module M00085, complete in this genome):
1. Acyl-CoA + Acetyl-CoA => 3-Oxoacyl-CoA. Acyl-CoA + Acetyl-CoA <=> CoA + 3-Oxoacyl-CoA (R00391, EC 2.3.1.16). Catalysed by acetyl-CoA acyltransferase 2: 125057069, yip2 (125057070), 125057410; acetyl-CoA acyltransferase: Mtpbeta (125050655).
2. 3-Oxoacyl-CoA <=> (3S)-3-Hydroxyacyl-CoA. (3S)-3-Hydroxyacyl-CoA + NAD+ <=> 3-Oxoacyl-CoA + NADH + H+ (R01778, EC 1.1.1.211, 1.1.1.35). Catalysed by 3-hydroxyacyl-CoA dehydrogenase: 3HCD (125060610), 125060611; enoyl-CoA hydratase / long-chain 3-hydroxyacyl-CoA dehydrogenase: Mtpalpha (125056541).
3. (3S)-3-Hydroxyacyl-CoA <=> trans-2,3-Dehydroacyl-CoA. (3S)-3-Hydroxyacyl-CoA <=> trans-2,3-Dehydroacyl-CoA + H2O (R02685, EC 4.2.1.17). Catalysed by enoyl-CoA hydratase: Echs1 (125057894); enoyl-CoA hydratase / long-chain 3-hydroxyacyl-CoA dehydrogenase: Mtpalpha.
4. trans-2,3-Dehydroacyl-CoA => Acyl-CoA. Acyl-CoA + NADP+ <=> trans-2,3-Dehydroacyl-CoA + NADPH + H+ (R07162, EC 1.3.1.38). Catalysed by mitochondrial enoyl-[acyl-carrier protein] reductase / trans-2-enoyl-CoA reductase: 125060663.
5. From the substrate of step 1: Butanoyl-CoA + Acetyl-CoA => 3-Oxohexanoyl-CoA. Acetyl-CoA + Butanoyl-CoA <=> CoA + 3-Oxohexanoyl-CoA (R01177, EC 2.3.1.16). Catalysed by acetyl-CoA acyltransferase 2: 125057069, yip2, 125057410; acetyl-CoA acyltransferase: Mtpbeta.
6. 3-Oxohexanoyl-CoA <=> (S)-Hydroxyhexanoyl-CoA. (S)-Hydroxyhexanoyl-CoA + NAD+ <=> 3-Oxohexanoyl-CoA + NADH + H+ (R04748, EC 1.1.1.211, 1.1.1.35). Catalysed by 3-hydroxyacyl-CoA dehydrogenase: 3HCD, 125060611; enoyl-CoA hydratase / long-chain 3-hydroxyacyl-CoA dehydrogenase: Mtpalpha.
7. (S)-Hydroxyhexanoyl-CoA <=> trans-Hex-2-enoyl-CoA. (S)-Hydroxyhexanoyl-CoA <=> trans-Hex-2-enoyl-CoA + H2O (R04749, EC 4.2.1.17). Catalysed by enoyl-CoA hydratase: Echs1; enoyl-CoA hydratase / long-chain 3-hydroxyacyl-CoA dehydrogenase: Mtpalpha.
8. trans-Hex-2-enoyl-CoA => Hexanoyl-CoA. trans-Hex-2-enoyl-CoA + NADPH + H+ <=> Hexanoyl-CoA + NADP+ (R06985, EC 1.3.1.38). Catalysed by mitochondrial enoyl-[acyl-carrier protein] reductase / trans-2-enoyl-CoA reductase: 125060663.
9. Hexanoyl-CoA + Acetyl-CoA => 3-Oxooctanoyl-CoA. Hexanoyl-CoA + Acetyl-CoA <=> CoA + 3-Oxooctanoyl-CoA (R04747, EC 2.3.1.16). Catalysed by acetyl-CoA acyltransferase 2: 125057069, yip2, 125057410; acetyl-CoA acyltransferase: Mtpbeta.
10. 3-Oxooctanoyl-CoA <=> (S)-3-Hydroxyoctanoyl-CoA. (S)-3-Hydroxyoctanoyl-CoA + NAD+ <=> 3-Oxooctanoyl-CoA + NADH + H+ (R04745, EC 1.1.1.211, 1.1.1.35). Catalysed by 3-hydroxyacyl-CoA dehydrogenase: 3HCD, 125060611; enoyl-CoA hydratase / long-chain 3-hydroxyacyl-CoA dehydrogenase: Mtpalpha.
11. (S)-3-Hydroxyoctanoyl-CoA <=> trans-Oct-2-enoyl-CoA. (S)-3-Hydroxyoctanoyl-CoA <=> trans-Oct-2-enoyl-CoA + H2O (R04746, EC 4.2.1.17). Catalysed by enoyl-CoA hydratase: Echs1; enoyl-CoA hydratase / long-chain 3-hydroxyacyl-CoA dehydrogenase: Mtpalpha.
12. trans-Oct-2-enoyl-CoA => Octanoyl-CoA. Octanoyl-CoA + NADP+ <=> trans-Oct-2-enoyl-CoA + NADPH + H+ (R03776, EC 1.3.1.38). Catalysed by mitochondrial enoyl-[acyl-carrier protein] reductase / trans-2-enoyl-CoA reductase: 125060663.
13. Octanoyl-CoA + Acetyl-CoA => 3-Oxodecanoyl-CoA. Octanoyl-CoA + Acetyl-CoA <=> CoA + 3-Oxodecanoyl-CoA (R03778, EC 2.3.1.16). Catalysed by acetyl-CoA acyltransferase 2: 125057069, yip2, 125057410; acetyl-CoA acyltransferase: Mtpbeta.
14. 3-Oxodecanoyl-CoA <=> (S)-Hydroxydecanoyl-CoA. (S)-Hydroxydecanoyl-CoA + NAD+ <=> 3-Oxodecanoyl-CoA + NADH + H+ (R04743, EC 1.1.1.211, 1.1.1.35). Catalysed by 3-hydroxyacyl-CoA dehydrogenase: 3HCD, 125060611; enoyl-CoA hydratase / long-chain 3-hydroxyacyl-CoA dehydrogenase: Mtpalpha.
15. (S)-Hydroxydecanoyl-CoA <=> trans-Dec-2-enoyl-CoA. (S)-Hydroxydecanoyl-CoA <=> trans-Dec-2-enoyl-CoA + H2O (R04744, EC 4.2.1.17). Catalysed by enoyl-CoA hydratase: Echs1; enoyl-CoA hydratase / long-chain 3-hydroxyacyl-CoA dehydrogenase: Mtpalpha.
16. trans-Dec-2-enoyl-CoA => Decanoyl-CoA. Decanoyl-CoA + NADP+ <=> trans-Dec-2-enoyl-CoA + NADPH + H+ (R04753, EC 1.3.1.38). Catalysed by mitochondrial enoyl-[acyl-carrier protein] reductase / trans-2-enoyl-CoA reductase: 125060663.
17. Decanoyl-CoA + Acetyl-CoA => 3-Oxododecanoyl-CoA. Decanoyl-CoA + Acetyl-CoA <=> CoA + 3-Oxododecanoyl-CoA (R04742, EC 2.3.1.16). Catalysed by acetyl-CoA acyltransferase 2: 125057069, yip2, 125057410; acetyl-CoA acyltransferase: Mtpbeta.
18. 3-Oxododecanoyl-CoA <=> (S)-3-Hydroxydodecanoyl-CoA. (S)-3-Hydroxydodecanoyl-CoA + NAD+ <=> 3-Oxododecanoyl-CoA + NADH + H+ (R04741, EC 1.1.1.211, 1.1.1.35). Catalysed by 3-hydroxyacyl-CoA dehydrogenase: 3HCD, 125060611; enoyl-CoA hydratase / long-chain 3-hydroxyacyl-CoA dehydrogenase: Mtpalpha.
19. (S)-3-Hydroxydodecanoyl-CoA <=> 2-trans-Dodecenoyl-CoA. (S)-3-Hydroxydodecanoyl-CoA <=> 2-trans-Dodecenoyl-CoA + H2O (R04170, EC 4.2.1.17). Catalysed by enoyl-CoA hydratase: Echs1; enoyl-CoA hydratase / long-chain 3-hydroxyacyl-CoA dehydrogenase: Mtpalpha.
20. 2-trans-Dodecenoyl-CoA => Lauroyl-CoA. Lauroyl-CoA + NADP+ <=> 2-trans-Dodecenoyl-CoA + NADPH + H+ (R03856, EC 1.3.1.38). Catalysed by mitochondrial enoyl-[acyl-carrier protein] reductase / trans-2-enoyl-CoA reductase: 125060663.
21. Lauroyl-CoA + Acetyl-CoA => 3-Oxotetradecanoyl-CoA. Lauroyl-CoA + Acetyl-CoA <=> CoA + 3-Oxotetradecanoyl-CoA (R03858, EC 2.3.1.16). Catalysed by acetyl-CoA acyltransferase 2: 125057069, yip2, 125057410; acetyl-CoA acyltransferase: Mtpbeta.
22. 3-Oxotetradecanoyl-CoA <=> (S)-3-Hydroxytetradecanoyl-CoA. (S)-3-Hydroxytetradecanoyl-CoA + NAD+ <=> 3-Oxotetradecanoyl-CoA + NADH (R04739, EC 1.1.1.211, 1.1.1.35). Catalysed by 3-hydroxyacyl-CoA dehydrogenase: 3HCD, 125060611; enoyl-CoA hydratase / long-chain 3-hydroxyacyl-CoA dehydrogenase: Mtpalpha.
23. (S)-3-Hydroxytetradecanoyl-CoA <=> trans-Tetradec-2-enoyl-CoA. (S)-3-Hydroxytetradecanoyl-CoA <=> trans-Tetradec-2-enoyl-CoA + H2O (R04740, EC 4.2.1.17). Catalysed by enoyl-CoA hydratase: Echs1; enoyl-CoA hydratase / long-chain 3-hydroxyacyl-CoA dehydrogenase: Mtpalpha.
24. trans-Tetradec-2-enoyl-CoA => Tetradecanoyl-CoA. Tetradecanoyl-CoA + NADP+ <=> trans-Tetradec-2-enoyl-CoA + NADPH + H+ (R03989, EC 1.3.1.38). Catalysed by mitochondrial enoyl-[acyl-carrier protein] reductase / trans-2-enoyl-CoA reductase: 125060663.
25. Tetradecanoyl-CoA + Acetyl-CoA => 3-Oxopalmitoyl-CoA. Tetradecanoyl-CoA + Acetyl-CoA <=> CoA + 3-Oxopalmitoyl-CoA (R03991, EC 2.3.1.16). Catalysed by acetyl-CoA acyltransferase 2: 125057069, yip2, 125057410; acetyl-CoA acyltransferase: Mtpbeta.
26. 3-Oxopalmitoyl-CoA <=> (S)-3-Hydroxyhexadecanoyl-CoA. (S)-3-Hydroxyhexadecanoyl-CoA + NAD+ <=> 3-Oxopalmitoyl-CoA + NADH + H+ (R04737, EC 1.1.1.211, 1.1.1.35). Catalysed by 3-hydroxyacyl-CoA dehydrogenase: 3HCD, 125060611; enoyl-CoA hydratase / long-chain 3-hydroxyacyl-CoA dehydrogenase: Mtpalpha.
27. (S)-3-Hydroxyhexadecanoyl-CoA <=> trans-Hexadec-2-enoyl-CoA. (S)-3-Hydroxyhexadecanoyl-CoA <=> trans-Hexadec-2-enoyl-CoA + H2O (R04738, EC 4.2.1.17). Catalysed by enoyl-CoA hydratase: Echs1; enoyl-CoA hydratase / long-chain 3-hydroxyacyl-CoA dehydrogenase: Mtpalpha.
28. trans-Hexadec-2-enoyl-CoA => Palmitoyl-CoA. Palmitoyl-CoA + NADP+ <=> trans-Hexadec-2-enoyl-CoA + NADPH + H+ (R01278, EC 1.3.1.38). Catalysed by mitochondrial enoyl-[acyl-carrier protein] reductase / trans-2-enoyl-CoA reductase: 125060663.

Further reactions:
  Palmitoyl-CoA => Hexadecanoic acid. Palmitoyl-CoA + H2O <=> CoA + Hexadecanoic acid (R01274, EC 3.1.2.22). Catalysed by palmitoyl-protein thioesterase: Ppt1 (125056442), Ppt2 (125051246).
  Malonyl-CoA + Very-long-chain acyl-CoA => Very-long-chain 3-oxoacyl-CoA. Very-long-chain acyl-CoA + Malonyl-CoA <=> Very-long-chain 3-oxoacyl-CoA + CO2 + CoA (R10825, EC 2.3.1.199). Catalysed by elongation of very long chain fatty acids protein 6: Baldspot (125060511); elongation of very long chain fatty acids protein 4: 125059415; elongation of very long chain fatty acids protein 7: Elovl7 (125050984), 125051372, sit (125056553), 125056757, 125056820.
  Very-long-chain 3-oxoacyl-CoA => Very-long-chain (3R)-3-hydroxyacyl-CoA. Very-long-chain (3R)-3-hydroxyacyl-CoA + NADP+ <=> Very-long-chain 3-oxoacyl-CoA + NADPH + H+ (R10826, EC 1.1.1.330). Catalysed by 17beta-estradiol 17-dehydrogenase / very-long-chain 3-oxoacyl-CoA reductase: spidey (125058465).
  Very-long-chain (3R)-3-hydroxyacyl-CoA => Very-long-chain trans-2,3-dehydroacyl-CoA. Very-long-chain (3R)-3-hydroxyacyl-CoA <=> Very-long-chain trans-2,3-dehydroacyl-CoA + H2O (R10827, EC 4.2.1.134). Catalysed by very-long-chain (3R)-3-hydroxyacyl-CoA dehydratase: Hacd1 (125061812), Hacd2 (125050492).
  Very-long-chain trans-2,3-dehydroacyl-CoA => Long-chain acyl-CoA. Very-long-chain acyl-CoA + NADP+ <=> Very-long-chain trans-2,3-dehydroacyl-CoA + NADPH + H+ (R10828, EC 1.3.1.93). Catalysed by very-long-chain enoyl-CoA reductase: Sc2 (125050998).

Modules complete in this genome:
  Fatty acid elongation in endoplasmic reticulum (M00415)
  Fatty acid elongation in mitochondria (M00085)
